EMBL GEMs Nocardiopsis ganjiahuensis DSM 45031: Aromatic Compound degradation
Organism: Nocardiopsis ganjiahuensis DSM 45031
6 reactions and 4 genes.
The model file names no subsystems; reactions are grouped by the subsystem or pathway that their identifiers have in BiGG, VMH, KEGG or MetaCyc, so a group may be only a fragment of its pathway.

- H2O + NAD+ + Benzaldehyde -> 2 H+ + NADH + Benzoate in the cytosol. Benzaldehyde dehydrogenase (EC 1.2.1.29), encoded by WP_017584987.1 or WP_017586609.1.
- ATP + CoA + 4 H+ + Benzoate -> AMP + Diphosphate + Benzoyl-CoA in the cytosol. Benzoate CoA ligase (EC 6.2.1.25), encoded by WP_017584678.1.
- 4 H+ + Succinyl-CoA + Benzoate <-> Succinate + Benzoyl-CoA in the cytosol. Succinyl:benzoate CoA transferase, encoded by WP_017589073.1.
- 4-Hydroxybenzoate + Succinyl-CoA <-> Succinate + 4 hydroxybenoyl CoA in the cytosol. Succinyl:4-hydroxybenzoate CoA transferase, encoded by WP_017589073.1.
- H2O + NAD+ + 4-Hydroxybenzaldehyde -> 4-Hydroxybenzoate + 2 H+ + NADH in the cytosol. VNDH 2 (EC 1.2.1.64), encoded by WP_017584987.1.
- 4-Hydroxybenzoate + ATP + CoA -> AMP + Diphosphate + 4 hydroxybenoyl CoA in the cytosol. 4-hydroxybenzoate--coenzyme A ligase (EC 6.2.1.27), encoded by WP_017584678.1.

Genes: WP_017584678.1, WP_017584987.1, WP_017586609.1, WP_017589073.1